Pathway: Styrene degradation - Phenylobacterium parvum
KEGG pathway phb00643
Organism: Phenylobacterium parvum (Prokaryotes > Bacteria > Alphaproteobacteria > Phenylobacterium)
Genes are placed on KEGG's reference pathway by orthology. The organism may not use every step.
Only part of this genome's gene assignments is listed here.
Class: Metabolism > Xenobiotics biodegradation and metabolism

[Reactions]
  4-Maleylacetoacetate <=> 4-Fumarylacetoacetate (R03181, EC 5.2.1.2). Catalysed by maleylacetoacetate isomerase: maiA (HYN04_01030).
  Acrylamide => Acrylic acid. Acrylic acid + Ammonia <=> Acrylamide + H2O (R05551, EC 3.5.1.4). Catalysed by amidase: HYN04_04300.
  2-Phenylacetamide => Phenylacetic acid. 2-Phenylacetamide + H2O <=> Phenylacetic acid + Ammonia (R02540, EC 3.5.1.4). Catalysed by amidase: HYN04_04300.
